Organism: Sphingobium boeckii. Proteins placed by automatic annotation (unreviewed entries).

Sub-pathway: glutathione from L-cysteine and L-glutamate
Step 2 of 2: glutathione synthase (EC 6.3.2.3). Genes: gshB (FHS49_003011, A0A7W9AK09)
  gamma-L-glutamyl-L-cysteine + glycine + ATP = glutathione + ADP + phosphate + H(+) [RHEA:13557]

Pathway: glutathione biosynthesis (sulfur metabolism) in Sphingobium boeckii.
